# Aminobenzoate degradation - Pendulispora rubella
KEGG pathway prue00627
Organism: Pendulispora rubella (Prokaryotes > Bacteria > Myxococcota > Pendulispora)
Projected from a reference pathway through KEGG orthologs, so not all of it need apply to this organism.
Class: Metabolism > Xenobiotics biodegradation and metabolism

Reactions
* Anthraniloyl-CoA => 2-Amino-5-oxocyclohex-1-enecarbonyl-CoA. Anthraniloyl-CoA + Oxygen + 2 NADH + 2 H+ <=> 2-Amino-5-oxocyclohex-1-enecarbonyl-CoA + H2O + 2 NAD+ (R03998, EC 1.14.13.40). Catalysed by anthraniloyl-CoA monooxygenase: LVJ94_36615.
* Anthraniloyl-CoA => 2-Amino-5-oxocyclohex-1-enecarbonyl-CoA. Anthraniloyl-CoA + Oxygen + 2 NADPH + 2 H+ <=> 2-Amino-5-oxocyclohex-1-enecarbonyl-CoA + H2O + 2 NADP+ (R03999, EC 1.14.13.40). Catalysed by anthraniloyl-CoA monooxygenase: LVJ94_36615.
* Benzoyl phosphate => Benzoate. Benzoyl phosphate + H2O <=> Benzoate + Orthophosphate (R01421, EC 3.6.1.7). Catalysed by acylphosphatase: LVJ94_08165.
* 4-Hydroxybenzoate => 4-Hydroxybenzoyl-CoA. ATP + 4-Hydroxybenzoate + CoA <=> AMP + Diphosphate + 4-Hydroxybenzoyl-CoA (R01300, EC 6.2.1.27). Catalysed by 4-hydroxybenzoate-CoA ligase: LVJ94_37830.
* Benzoate => Benzoyl-CoA. ATP + Benzoate + CoA <=> AMP + Diphosphate + Benzoyl-CoA (R01422, EC 6.2.1.25). Catalysed by 4-hydroxybenzoate-CoA ligase: LVJ94_37830; benzoate-CoA ligase: LVJ94_17980.
* Vanillate => 3,4-Dihydroxybenzoate. Vanillate + Oxygen + NADH + H+ <=> 3,4-Dihydroxybenzoate + NAD+ + H2O + Formaldehyde (R05274, EC 1.14.13.82). Catalysed by vanillate monooxygenase ferredoxin subunit: LVJ94_19490.
* 4-Hydroxybenzaldehyde => 4-Hydroxybenzoate. 4-Hydroxybenzaldehyde + NAD+ + H2O <=> 4-Hydroxybenzoate + NADH + H+ (R01293, EC 1.2.1.28). Catalysed by benzaldehyde dehydrogenase (NAD): LVJ94_41735.
* Hydroxylaminobenzene => 2-Aminophenol. 2-Aminophenol <=> Hydroxylaminobenzene (R05383, EC 5.4.4.1). Catalysed by (hydroxyamino)benzene mutase: LVJ94_49945.
* Benzaldehyde => Benzoate. Benzaldehyde + NAD+ + H2O <=> Benzoate + NADH + H+ (R01419, EC 1.2.1.28). Catalysed by benzaldehyde dehydrogenase (NAD): LVJ94_41735.
* Phenol => 4-Hydroxybenzoate. 4-Hydroxybenzoate <=> Phenol + CO2 (R01238, EC 4.1.1.61). Catalysed by flavin prenyltransferase: LVJ94_36190.
* Benzonitrile => Benzoate. Benzonitrile + 2 H2O <=> Benzoate + Ammonia (R05591, EC 3.5.5.1). Catalysed by nitrilase: LVJ94_03340.
* Benzonitrile => Benzamide. Benzonitrile + H2O <=> Benzamide (R05596, EC 4.2.1.84). Catalysed by nitrile hydratase subunit alpha: nthA (LVJ94_31275).
* Benzamide => Benzoate. Benzamide + H2O <=> Benzoate + Ammonia (R05590, EC 3.5.1.4). Catalysed by amidase: LVJ94_06025, LVJ94_20585, LVJ94_21805, LVJ94_27285, LVJ94_28525, LVJ94_48545.

Other genes on the map
* LVJ94_04655
* LVJ94_08960
